One subsystem of 2792979.9 (emmamglass/bacterialvaginosis_interactions), a genome-scale metabolic model of Gardnerella swidsinskii: 34 reactions and 6 genes.
The model file names no subsystems; reactions are grouped by the subsystem or pathway that their identifiers have in BiGG, VMH, KEGG or MetaCyc, so a group may be only a fragment of its pathway.
The model names genes by KEGG entries, such as gva:HMPREF0424_0949. These are probably homologs, not this organism's own genes.

1. Acyl-Coenzyme A Ligase, EC 6.2.1.3
   Palmitate + ATP + CoA => Palmitoyl-CoA + PPi + AMP + H+  (cytosol)
   Genes: gva:HMPREF0424_0949 or gva:HMPREF0424_0860 or gva:HMPREF0424_0812

2. [Acyl-Carrier-Protein] Acetyltransferase
   CoA + H+ + hexadecanoyl-acp <=> Palmitoyl-CoA + ACP  (cytosol)

3. 3-oxoacyl-[acyl-carrier-protein] synthase, EC 2.3.1.179, 2.3.1.180, 2.3.1.41
   Myristoyl-ACP + Malonyl-acyl-carrierprotein- <=> 3-oxohexadecanoyl-acp + CO2 + ACP  (cytosol)
   Genes: gva:HMPREF0424_1197

4. (3R)-3-Hydroxypalmitoyl-[acyl-carrier-protein]:NADP+ oxidoreductase, EC 1.1.1.100, 2.3.1.85, 2.3.1.86
   R-3-hydroxypalmitoyl-acyl-carrierprotein- + NADP + 2 H+ <=> NADPH + 3-oxohexadecanoyl-acp  (cytosol)
   Genes: gva:HMPREF0424_1197

5. Acetoacetyl-[Acyl-Carrier Protein] Synthase, EC 2.3.1.179, 2.3.1.180, 2.3.1.41
   Acetyl-ACP + Malonyl-acyl-carrierprotein- <=> Acetoacetyl-ACP + CO2 + ACP  (cytosol)
   Genes: gva:HMPREF0424_1197

6. (3R)-3-Hydroxybutanoyl-[acyl-carrier protein]:NADP+ oxidoreductase, EC 1.1.1.100, 2.3.1.85, 2.3.1.86
   (R)-3-Hydroxybutanoyl-[acyl-carrier protein] + NADP <=> NADPH + Acetoacetyl-ACP  (cytosol)
   Genes: gva:HMPREF0424_1197

7. 3-Oxoacyl-[Acyl-Carrier-Protein] Synthase Homolog, EC 2.3.1.-, 2.3.1.179, 2.3.1.41
   hexadecanoyl-acp + H+ + Malonyl-acyl-carrierprotein- <=> 3-Oxostearoyl-[acp] + CO2 + ACP  (cytosol)
   Genes: gva:HMPREF0424_1197

8. Beta-Ketoacyl-Acp Synthetase, EC 2.3.1.179, 2.3.1.180, 2.3.1.41
   Dodecanoyl-ACP + Malonyl-acyl-carrierprotein- <=> CO2 + 3-oxotetradecanoyl-acp + ACP  (cytosol)
   Genes: gva:HMPREF0424_1197

9. 3-Oxo-Meristoyl-[Acyl-Carrier Protein] Reductase, EC 1.1.1.100, 2.3.1.85, 2.3.1.86
   HMA + NADP <=> 3-oxotetradecanoyl-acp + NADPH  (cytosol)
   Genes: gva:HMPREF0424_1197

10. 3-oxo-dodecanoyl-[acyl-carrier protein] synthase, EC 2.3.1.179, 2.3.1.180, 2.3.1.41
   Decanoyl-ACP + Malonyl-acyl-carrierprotein- <=> CO2 + 3-oxododecanoyl-acp + ACP  (cytosol)
   Genes: gva:HMPREF0424_1197

11. 3-Oxo-Dodecanoyl-[Acyl-Carrier Protein] Reductase, EC 1.1.1.100, 2.3.1.85, 2.3.1.86
   D-3-Hydroxydodecanoyl-[acp] + NADP <=> 3-oxododecanoyl-acp + NADPH  (cytosol)
   Genes: gva:HMPREF0424_1197

12. FabD, EC 2.3.1.39, 2.3.1.85, 2.3.1.86
   H+ + Malonyl-CoA + ACP <=> CoA + Malonyl-acyl-carrierprotein-  (cytosol)
   Genes: gva:HMPREF0424_1197

13. 3-oxo-decanoyl-[acyl-carrier protein] synthase, EC 2.3.1.179, 2.3.1.180, 2.3.1.41
   Octanoyl-ACP + Malonyl-acyl-carrierprotein- <=> 3-oxodecanoyl-acp + CO2 + ACP  (cytosol)
   Genes: gva:HMPREF0424_1197

14. (3R)-3-Hydroxydecanoyl-[acyl-carrier-protein]:NADP+ oxidoreductase, EC 1.1.1.100, 2.3.1.85, 2.3.1.86
   (R)-3-Hydroxydecanoyl-[acyl-carrier protein] + NADP <=> NADPH + H+ + 3-oxodecanoyl-acp  (cytosol)
   Genes: gva:HMPREF0424_1197

15. 3-oxoacyl-[acyl-carrier-protein] synthase III, beta-ketoacyl-ACP synthase III / 3-ketoacyl-acyl carrier protein synthase III (KAS III), EC 2.3.1.179, 2.3.1.180, 2.3.1.38
   Acetyl-CoA + ACP <=> CoA + Acetyl-ACP  (cytosol)
   Genes: gva:HMPREF0424_1197

16. 3-oxo-hexanoyl-[acyl-carrier protein] synthase, EC 2.3.1.179, 2.3.1.180, 2.3.1.41
   Butyryl-ACP + Malonyl-acyl-carrierprotein- <=> 3-Oxohexanoyl-[acp] + CO2 + ACP  (cytosol)
   Genes: gva:HMPREF0424_1197

17. 3-Hydroxyhexanoyl-[Acyl-Carrier Protein] Reductase, EC 1.1.1.100, 2.3.1.85, 2.3.1.86
   NADP + D-3-Hydroxyhexanoyl-[acp] <=> NADPH + 3-Oxohexanoyl-[acp]  (cytosol)
   Genes: gva:HMPREF0424_1197

18. 3-oxo-octanoyl-[acyl-carrier protein] synthase, EC 2.3.1.179, 2.3.1.180, 2.3.1.41
   H+ + Hexanoyl-ACP + Malonyl-acyl-carrierprotein- <=> CO2 + 3-oxooctanoyl-acp + ACP  (cytosol)
   Genes: gva:HMPREF0424_1197

19. (3R)-3-Hydroxyoctanoyl-[acyl-carrier-protein]:NADP+ oxidoreductase, EC 1.1.1.100, 2.3.1.85, 2.3.1.86
   (R)-3-Hydroxyoctanoyl-[acyl-carrier protein] + NADP <=> 3-oxooctanoyl-acp + NADPH + H+  (cytosol)
   Genes: gva:HMPREF0424_1197

20. ACCOACr, EC 6.4.1.2
   ATP + Acetyl-CoA + H2CO3 => Malonyl-CoA + ADP + Phosphate + H+  (cytosol)
   Genes: gva:HMPREF0424_1199

21. Trans Dodec-2-Enoyl-[Acp] Reductase, EC 1.3.1.9, 2.3.1.86
   Dodecanoyl-ACP + NAD <=> (2E)-Dodecenoyl-[acp] + NADH + 2 H+  (cytosol)
   Genes: gva:HMPREF0424_1197 or sgy:Sgly_3035

22. Fatty-Acid Synthase, EC 2.3.1.85, 2.3.1.86, 4.2.1.58
   D-3-Hydroxydodecanoyl-[acp] <=> H2O + (2E)-Dodecenoyl-[acp]  (cytosol)
   Genes: gva:HMPREF0424_1197

23. 2enoyl-acp reductase (c10:0), EC 1.3.1.9, 2.3.1.86
   Decanoyl-ACP + NAD <=> (2E)-Decenoyl-[acp] + NADH + 2 H+  (cytosol)
   Genes: gva:HMPREF0424_1197 or sgy:Sgly_3035

24. Fatty-Acid Synthase, EC 2.3.1.85, 2.3.1.86, 4.2.1.58
   (R)-3-Hydroxydecanoyl-[acyl-carrier protein] <=> H2O + H+ + (2E)-Decenoyl-[acp]  (cytosol)
   Genes: gva:HMPREF0424_1197

25. Fatty-Acid Synthase, EC 2.3.1.85, 2.3.1.86, 4.2.1.58
   (R)-3-Hydroxyoctanoyl-[acyl-carrier protein] <=> (2E)-Octenoyl-[acp] + H2O  (cytosol)
   Genes: gva:HMPREF0424_1197

26. Trans Oct-2-Enoyl-[Acp] Reductase, EC 1.3.1.9, 2.3.1.86
   Octanoyl-ACP + NAD <=> NADH + H+ + (2E)-Octenoyl-[acp]  (cytosol)
   Genes: gva:HMPREF0424_1197 or sgy:Sgly_3035

27. Fatty-Acid Synthase, EC 2.3.1.85, 2.3.1.86, 4.2.1.59
   HMA <=> (2E)-Tetradecenoyl-[acp] + H2O  (cytosol)
   Genes: gva:HMPREF0424_1197

28. C-acyltransferase(decarboxylating, oxoacyl- and enoyl-reducing), EC 1.3.1.9, 2.3.1.86
   NAD + Myristoyl-ACP <=> NADH + 2 H+ + (2E)-Tetradecenoyl-[acp]  (cytosol)
   Genes: gva:HMPREF0424_1197 or sgy:Sgly_3035

29. 2enoyl-acp reductase (c16:0), EC 1.3.1.9, 2.3.1.86
   NAD + hexadecanoyl-acp <=> (2E)-Hexadecenoyl-[acp] + NADH + H+  (cytosol)
   Genes: gva:HMPREF0424_1197 or sgy:Sgly_3035

30. Fatty-Acid Synthase, EC 2.3.1.85, 2.3.1.86, 4.2.1.61
   2 H+ + R-3-hydroxypalmitoyl-acyl-carrierprotein- <=> H2O + (2E)-Hexadecenoyl-[acp]  (cytosol)
   Genes: gva:HMPREF0424_1197

31. Trans Hex-2-Enoyl-[Acp]-Reductase, EC 1.3.1.9, 2.3.1.86
   Hexanoyl-ACP + NAD <=> (2E)-Hexenoyl-[acp] + NADH + H+  (cytosol)
   Genes: gva:HMPREF0424_1197 or sgy:Sgly_3035

32. Fatty-Acid Synthase, EC 2.3.1.85, 2.3.1.86, 4.2.1.58
   D-3-Hydroxyhexanoyl-[acp] <=> H2O + (2E)-Hexenoyl-[acp]  (cytosol)
   Genes: gva:HMPREF0424_1197

33. 2enoyl-acp reductase (c4:0), EC 1.3.1.9, 2.3.1.86
   Butyryl-ACP + NAD <=> But-2-enoyl-[acyl-carrier protein] + NADH + 2 H+  (cytosol)
   Genes: gva:HMPREF0424_1197 or sgy:Sgly_3035

34. Crotonoyl-[Acyl-Carrier-Protein] Hydratase, EC 4.2.1.58
   (R)-3-Hydroxybutanoyl-[acyl-carrier protein] <=> H2O + But-2-enoyl-[acyl-carrier protein]  (cytosol)
   Genes: gva:HMPREF0424_1197

Genes: gva:HMPREF0424_0949, gva:HMPREF0424_0860, gva:HMPREF0424_0812, gva:HMPREF0424_1199, gva:HMPREF0424_1197, sgy:Sgly_3035

Subsystem: Fatty acid biosynthesis